Organism: Burkholderia diffusa. Proteins placed by automatic annotation (unreviewed entries).

Sub-pathway: dimethylallyl diphosphate from (2E)-4-hydroxy-3-methylbutenyl diphosphate
Step 1 of 1: 4-hydroxy-3-methylbut-2-enyl diphosphate reductase (EC 1.17.7.4). Genes: ispH (BDI24065_05699, A0A6P2QCX6)
  isopentenyl diphosphate + 2 oxidized [2Fe-2S]-[ferredoxin] + H2O = (2E)-4-hydroxy-3-methylbut-2-enyl diphosphate + 2 reduced [2Fe-2S]-[ferredoxin] + 2 H(+) [RHEA:24488]
  dimethylallyl diphosphate + 2 oxidized [2Fe-2S]-[ferredoxin] + H2O = (2E)-4-hydroxy-3-methylbut-2-enyl diphosphate + 2 reduced [2Fe-2S]-[ferredoxin] + 2 H(+) [RHEA:24825]
Step 1 of 1: 4-hydroxy-3-methylbut-2-enyl diphosphate reductase (EC 1.17.7.4). Genes: ispH (BDI24065_02081, A0A6P2JUK2)
  dimethylallyl diphosphate + 2 oxidized [2Fe-2S]-[ferredoxin] + H2O = (2E)-4-hydroxy-3-methylbut-2-enyl diphosphate + 2 reduced [2Fe-2S]-[ferredoxin] + 2 H(+) [RHEA:24825]
  isopentenyl diphosphate + 2 oxidized [2Fe-2S]-[ferredoxin] + H2O = (2E)-4-hydroxy-3-methylbut-2-enyl diphosphate + 2 reduced [2Fe-2S]-[ferredoxin] + 2 H(+) [RHEA:24488]

Pathway: dimethylallyl diphosphate biosynthesis (isoprenoid biosynthesis) in Burkholderia diffusa.
